Trehalose biosynthesis in Propionibacterium ruminifibrarum

Class: Glycan biosynthesis. Proteins placed by automatic annotation (unreviewed entries).

Member: trehalose-phosphatase (EC 3.1.3.12). Genes: PROPJV5_0348 (A0A375HXV2)
  alpha,alpha-trehalose 6-phosphate + H2O = alpha,alpha-trehalose + phosphate [RHEA:23420]
